One subsystem of EMBL GEMs Henriciella marina DSM 19595, a genome-scale metabolic model of Henriciella marina DSM 19595: 54 reactions and 33 genes.
The model file names no subsystems; reactions are grouped by the subsystem or pathway that their identifiers have in BiGG, VMH, KEGG or MetaCyc, so a group may be only a fragment of its pathway.

reaction | equation | compartment | EC | gene rule | PMID
Acyl-CoA dehydrogenase (butanoyl-CoA) | Butanoyl-CoA + FAD <=> Crotonoyl-CoA + FADH2 | cytosol | 1.3.99.3 | WP_018147749.1 or WP_018147928.1 or WP_018148056.1 or WP_026180525.1 or WP_026180789.1 or WP_040500565.1 | -
3-hydroxyacyl-CoA dehydratase (3-hydroxybutanoyl-CoA) | (S)-3-Hydroxybutanoyl-CoA <=> Crotonoyl-CoA + H2O | cytosol | 4.2.1.55 | WP_018147729.1 or WP_018147756.1 or WP_018147905.1 or WP_018148984.1 or WP_018149250.1 or WP_083911015.1 | -
Acyl-CoA dehydrogenase (hexanoyl-CoA) | FAD + Hexanoyl-CoA (n-C6:0CoA) <=> FADH2 + Trans-Hex-2-enoyl-CoA | cytosol | 1.3.99.3 | WP_018147749.1 or WP_018147928.1 or WP_018148056.1 or WP_026180525.1 or WP_026180789.1 or WP_040500565.1 | -
3-hydroxyacyl-CoA dehydratase (3-hydroxyhexanoyl-CoA) | (S)-3-Hydroxyhexanoyl-CoA <=> H2O + Trans-Hex-2-enoyl-CoA | cytosol | 4.2.1.74 | WP_018147449.1 or WP_018147729.1 or WP_018147756.1 or WP_018147905.1 or WP_018148984.1 or WP_018149250.1 or WP_083911015.1 | -
Acyl-CoA dehydrogenase (octanoyl-CoA) | FAD + Octanoyl-CoA (n-C8:0CoA) <=> FADH2 + Trans-Oct-2-enoyl-CoA | cytosol | 1.3.99.3 | WP_018147749.1 or WP_018147928.1 or WP_018148056.1 or WP_026180525.1 or WP_026180789.1 or WP_040500565.1 | -
3-hydroxyacyl-CoA dehydratase (3-hydroxyoctanoyl-CoA) | (S)-3-Hydroxyoctanoyl-CoA <=> H2O + Trans-Oct-2-enoyl-CoA | cytosol | 4.2.1.74 | WP_018147449.1 or WP_018147729.1 or WP_018147756.1 or WP_018147905.1 or WP_018148984.1 or WP_018149250.1 or WP_083911015.1 | -
Acyl-CoA dehydrogenase (dodecanoyl-CoA) | Dodecanoyl-CoA (n-C12:0CoA) + FAD => Trans-Dodec-2-enoyl-CoA + FADH2 | cytosol | 1.3.99.3 | WP_018147749.1 or WP_018147928.1 or WP_018148056.1 or WP_026180525.1 or WP_026180789.1 or WP_040500565.1 | -
3-hydroxyacyl-CoA dehydratase (3-hydroxydodecanoyl-CoA) | (S)-3-Hydroxydodecanoyl-CoA <=> Trans-Dodec-2-enoyl-CoA + H2O | cytosol | 4.2.1.74 | WP_018147729.1 or WP_018147756.1 or WP_018147905.1 or WP_018148984.1 or WP_018149250.1 or WP_083911015.1 | -
Acyl-CoA dehydrogenase (tetradecanoyl-CoA) | FAD + Tetradecanoyl-CoA (n-C14:0CoA) <=> FADH2 + Trans-Tetradec-2-enoyl-CoA | cytosol | 1.3.99.3 | WP_018147749.1 or WP_018147928.1 or WP_018148056.1 or WP_026180525.1 or WP_026180789.1 or WP_040500565.1 | -
3-cis-2-trans-enoyl-CoA isomerase | Tetradecenoyl-CoA (n-C14:1CoA) <=> Trans-Tetradec-2-enoyl-CoA | cytosol | 5.3.3.8 | WP_018147729.1 or WP_018147756.1 or WP_018147905.1 or WP_018148984.1 | -
3-hydroxyacyl-CoA dehydratase (3-hydroxytetradecanoyl-CoA) | (S)-3-Hydroxytetradecanoyl-CoA <=> H2O + Trans-Tetradec-2-enoyl-CoA | cytosol | 4.2.1.74 | WP_018147449.1 or WP_018147729.1 or WP_018147756.1 or WP_018147905.1 or WP_018148984.1 or WP_018149250.1 or WP_083911015.1 | -
Acyl-CoA dehydrogenase (octadecanoyl-CoA) | FAD + Stearoyl-CoA (n-C18:0CoA) <=> FADH2 + Trans-Octadec-2-enoyl-CoA | cytosol | - | WP_018147749.1 or WP_018147928.1 or WP_018148056.1 or WP_026180525.1 or WP_026180789.1 or WP_040500565.1 | -
3-cis-2-trans-enoyl-CoA isomerase | Octadecenoyl-CoA (n-C18:1CoA) <=> Trans-Octadec-2-enoyl-CoA | cytosol | 5.3.3.8 | WP_018147729.1 or WP_018147756.1 or WP_018147905.1 or WP_018148984.1 | -
3-hydroxyacyl-CoA dehydratase (3-hydroxyoctadecanoyl-CoA) | (S)-3-Hydroxyoctadecanoyl-CoA <=> H2O + Trans-Octadec-2-enoyl-CoA | cytosol | 4.2.1.134 | WP_018147729.1 or WP_018147756.1 or WP_018147905.1 or WP_018148984.1 or WP_083911015.1 | -
3-cis-2-trans-enoyl-CoA isomerase | Hexadecenoyl-CoA (n-C16:1CoA) <=> Trans-Hexadec-2-enoyl-CoA | cytosol | 5.3.3.8 | WP_018147729.1 or WP_018147756.1 or WP_018147905.1 or WP_018148984.1 | -
Acyl-CoA dehydrogenase (hexadecanoyl-CoA) | FAD + Palmitoyl-CoA (n-C16:0CoA) <=> FADH2 + Trans-Hexadec-2-enoyl-CoA | cytosol | 1.3.99.3 | WP_018147749.1 or WP_018147928.1 or WP_018148056.1 or WP_026180525.1 or WP_026180789.1 or WP_040500565.1 | -
3-hydroxyacyl-CoA dehydratase (3-hydroxyhexadecanoyl-CoA) | (S)-3-Hydroxyhexadecanoyl-CoA <=> H2O + Trans-Hexadec-2-enoyl-CoA | cytosol | 4.2.1.74 | WP_018147449.1 or WP_018147729.1 or WP_018147756.1 or WP_018147905.1 or WP_018148984.1 or WP_018149250.1 or WP_083911015.1 | -
Acetyl-CoA C-acetyltransferase | 2 Acetyl-CoA <=> Acetoacetyl-CoA + CoA | cytosol | 2.3.1.9 | WP_018146591.1 or WP_018147842.1 or WP_018149167.1 or WP_018149385.1 or WP_026180504.1 | -
3-hydroxyacyl-CoA dehydrogenase (acetoacetyl-CoA) | Acetoacetyl-CoA + H+ + NADH <=> (S)-3-Hydroxybutanoyl-CoA + NAD+ | cytosol | 1.1.1.35 | WP_018148993.1 or WP_083911015.1 | -
3-hydroxyacyl-CoA dehydrogenase (acetoacetyl-CoA) | (S)-3-Hydroxybutanoyl-CoA + NAD+ => Acetoacetyl-CoA + H+ + NADH | cytosol | 1.1.1.35 | WP_018149268.1 or WP_083911015.1 | -
3-ketoacyl-CoA thiolase | Acetoacetyl-CoA + CoA => 2 Acetyl-CoA | cytosol | 2.3.1.9 | WP_018148193.1 or WP_018149385.1 | -
Acetyl-CoA C-acyltransferase (butanoyl-CoA) (r) | Acetyl-CoA + Butanoyl-CoA <=> 3-Oxohexanoyl-CoA + CoA | cytosol | 2.3.1.9 | WP_018149167.1 or WP_018149385.1 | -
3-hydroxyacyl-CoA dehydrogenase (3-oxohexanoyl-CoA) | 3-Oxohexanoyl-CoA + H+ + NADH <=> (S)-3-Hydroxyhexanoyl-CoA + NAD+ | cytosol | 1.1.1.35 | WP_018148993.1 or WP_083911015.1 | -
3-hydroxyacyl-CoA dehydrogenase (3-oxohexanoyl-CoA) | (S)-3-Hydroxyhexanoyl-CoA + NAD+ => 3-Oxohexanoyl-CoA + H+ + NADH | cytosol | 1.1.1.35 | WP_018149268.1 or WP_083911015.1 | -
Acetyl-CoA C-acyltransferase (hexanoyl-CoA) (r) | Acetyl-CoA + Hexanoyl-CoA (n-C6:0CoA) <=> 3-Oxooctanoyl-CoA + CoA | cytosol | 2.3.1.9 | WP_018149167.1 or WP_018149385.1 | -
3-hydroxyacyl-CoA dehydrogenase (3-oxooctanoyl-CoA) | 3-Oxooctanoyl-CoA + H+ + NADH <=> (S)-3-Hydroxyoctanoyl-CoA + NAD+ | cytosol | 1.1.1.35 | WP_018148993.1 or WP_083911015.1 | -
3-hydroxyacyl-CoA dehydrogenase (3-oxooctanoyl-CoA) | (S)-3-Hydroxyoctanoyl-CoA + NAD+ => 3-Oxooctanoyl-CoA + H+ + NADH | cytosol | 1.1.1.35 | WP_018149268.1 or WP_083911015.1 | -
Acetyl-CoA C-acyltransferase (octanoyl-CoA) (r) | Acetyl-CoA + Octanoyl-CoA (n-C8:0CoA) <=> 3-Oxodecanoyl-CoA + CoA | cytosol | 2.3.1.9 | WP_018149167.1 or WP_018149385.1 | -
3-hydroxyacyl-CoA dehydrogenase (3-oxodecanoyl-CoA) | 3-Oxodecanoyl-CoA + H+ + NADH <=> (S)-3-Hydroxydecanoyl-CoA + NAD+ | cytosol | 1.1.1.35 | WP_018148993.1 or WP_083911015.1 | -
3-hydroxyacyl-CoA dehydratase (3-hydroxydecanoyl-CoA) | (S)-3-Hydroxydecanoyl-CoA <=> Trans-Dec-2-enoyl-CoA + H2O | cytosol | 4.2.1.74 | WP_018147449.1 or WP_018147729.1 or WP_018147756.1 or WP_018147905.1 or WP_018148984.1 or WP_018149250.1 or WP_083911015.1 | -
Acyl-CoA dehydrogenase (decanoyl-CoA) | Decanoyl-CoA (n-C10:0CoA) + FAD <=> Trans-Dec-2-enoyl-CoA + FADH2 | cytosol | 1.3.99.3 | WP_018147749.1 or WP_018147928.1 or WP_018148056.1 or WP_026180525.1 or WP_026180789.1 or WP_040500565.1 | -
3-hydroxyacyl-CoA dehydrogenase (3-oxodecanoyl-CoA) | (S)-3-Hydroxydecanoyl-CoA + NAD+ => 3-Oxodecanoyl-CoA + H+ + NADH | cytosol | 1.1.1.35 | WP_018149268.1 or WP_083911015.1 | -
Acetyl-CoA C-acyltransferase (dodecanoyl-CoA) (r) | Acetyl-CoA + Dodecanoyl-CoA (n-C12:0CoA) <=> 3-Oxotetradecanoyl-CoA + CoA | cytosol | 2.3.1.9 | WP_018149167.1 or WP_018149385.1 | -
3-hydroxyacyl-CoA dehydrogenase (3-oxotetradecanoyl-CoA) | 3-Oxotetradecanoyl-CoA + H+ + NADH <=> (S)-3-Hydroxytetradecanoyl-CoA + NAD+ | cytosol | 1.1.1.35 | WP_018148993.1 or WP_083911015.1 | -
3-hydroxyacyl-CoA dehydrogenase (3-oxotetradecanoyl-CoA) | (S)-3-Hydroxytetradecanoyl-CoA + NAD+ => 3-Oxotetradecanoyl-CoA + H+ + NADH | cytosol | 1.1.1.35 | WP_018149268.1 or WP_083911015.1 | -
Acetyl-CoA C-acyltransferase (tetradecanoyl-CoA) (r) | Acetyl-CoA + Tetradecanoyl-CoA (n-C14:0CoA) <=> 3-Oxohexadecanoyl-CoA + CoA | cytosol | 2.3.1.9 | WP_018149167.1 or WP_018149385.1 | -
3-hydroxyacyl-CoA dehydrogenase (3-oxohexadecanoyl-CoA) | 3-Oxohexadecanoyl-CoA + H+ + NADH <=> (S)-3-Hydroxyhexadecanoyl-CoA + NAD+ | cytosol | 1.1.1.35 | WP_018148993.1 or WP_083911015.1 | -
3-hydroxyacyl-CoA dehydrogenase (3-oxohexadecanoyl-CoA) | (S)-3-Hydroxyhexadecanoyl-CoA + NAD+ => 3-Oxohexadecanoyl-CoA + H+ + NADH | cytosol | 1.1.1.35 | WP_018149268.1 or WP_083911015.1 | -
Acetyl-CoA acyltransferase (hexadecanoyl-CoA), (r) | 3-Oxooctadecanoyl-CoA + CoA <=> Acetyl-CoA + Palmitoyl-CoA (n-C16:0CoA) | cytosol | - | WP_018149167.1 or WP_018149385.1 | -
Acetyl-CoA carboxylase | Acetyl-CoA + ATP + Bicarbonate => ADP + H+ + Malonyl-CoA + Phosphate | cytosol | 6.4.1.2 | WP_018147016.1 and WP_018147017.1 and WP_018148706.1 and WP_018149064.1 | -
Malonyl-CoA-ACP transacylase | Acyl carrier protein + Malonyl-CoA <=> CoA + Malonyl-[acyl-carrier protein] | cytosol | 2.3.1.86 | WP_018146952.1 or (WP_018146952.1 and WP_018146954.1) | -
Fatty acid biosynthesis (n-C12:0) | Acetoacetyl-ACP + 14 H+ + 4 Malonyl-[acyl-carrier protein] + 10 NADPH => 4 Acyl carrier protein + 4 CO2 + Dodecanoyl-ACP (n-C12:0ACP) + 5 H2O + 10 NADP+ | cytosol | - | WP_018146953.1 and WP_018146955.1 and WP_018148561.1 and WP_018148562.1 | -
Acetyl-CoA ACP transacylase | Acyl carrier protein + Acetyl-CoA <=> Acetyl-ACP + CoA | cytosol | 2.3.1.86 | WP_018146955.1 or WP_018147261.1 or WP_018148035.1 or (WP_018146954.1 and WP_018147261.1) or (WP_018146954.1 and WP_018148035.1) | -
Beta-ketoacyl-ACP synthase | Acetyl-ACP + H+ + Malonyl-[acyl-carrier protein] => Acyl carrier protein + Acetoacetyl-ACP + CO2 | cytosol | 2.3.1.86 | WP_018146955.1 or WP_018147261.1 or WP_018148035.1 | -
Fatty acid biosynthesis (n-C14:0) | Acetoacetyl-ACP + 17 H+ + 5 Malonyl-[acyl-carrier protein] + 12 NADPH => 5 Acyl carrier protein + 5 CO2 + 6 H2O + Myristoyl-ACP (n-C14:0ACP) + 12 NADP+ | cytosol | - | WP_018146953.1 and WP_018146955.1 and WP_018148561.1 and WP_018148562.1 | -
Fatty acid biosynthesis (n-C16:0) | Acetoacetyl-ACP + 20 H+ + 6 Malonyl-[acyl-carrier protein] + 14 NADPH => 6 Acyl carrier protein + 6 CO2 + 7 H2O + 14 NADP+ + Palmitoyl-ACP (n-C16:0ACP) | cytosol | - | WP_018146953.1 and WP_018146955.1 and WP_018148561.1 and WP_018148562.1 | -
3-hydroxy-myristoyl-ACP synthesis | Dodecanoyl-ACP (n-C12:0ACP) + 2 H+ + Malonyl-[acyl-carrier protein] + NADPH => (R)-3-Hydroxytetradecanoyl-[acyl-carrier protein] + Acyl carrier protein + CO2 + NADP+ | cytosol | - | WP_018146953.1 and WP_018146955.1 | -
Beta-ketoacyl-ACP synthase (2) | Acetyl-CoA + H+ + Malonyl-[acyl-carrier protein] => Acetoacetyl-ACP + CO2 + CoA | cytosol | 2.3.1.180 | WP_018146955.1 or WP_018147261.1 or WP_018148035.1 | -
Malonyl-ACP decarboxylase | H+ + Malonyl-[acyl-carrier protein] => Acetyl-ACP + CO2 | cytosol | 4.1.1.87 | WP_018146955.1 or WP_018147261.1 or WP_018148035.1 | -
Acetyl-CoA C-acyltransferase (decanoyl-CoA) (r) | 3-Oxododecanoyl-CoA + CoA => Acetyl-CoA + Decanoyl-CoA (n-C10:0CoA) | cytosol | 2.3.1.9 | WP_018149167.1 or WP_018149385.1 | -
3-hydroxyacyl-CoA dehydrogenase (3-oxododecanoyl-CoA) | 3-Oxododecanoyl-CoA + H+ + NADH <=> (S)-3-Hydroxydodecanoyl-CoA + NAD+ | cytosol | 1.1.1.35 | WP_018148993.1 or WP_083911015.1 | -
3-hydroxyacyl-CoA dehydrogenase (3-oxododecanoyl-CoA) | (S)-3-Hydroxydodecanoyl-CoA + NAD+ => 3-Oxododecanoyl-CoA + H+ + NADH | cytosol | 1.1.1.35 | WP_018149268.1 or WP_083911015.1 | -
3-hydroxyacyl-CoA dehydrogenase (3-oxooctadecanoyl-CoA), peroxisomal | 3-Oxooctadecanoyl-CoA + H+ + NADH <=> (S)-3-Hydroxyoctadecanoyl-CoA + NAD+ | cytosol | 1.1.1.35 | WP_018148993.1 or WP_083911015.1 | -
3-hydroxyacyl-CoA dehydrogenase (3-oxooctadecanoyl-CoA) | (S)-3-Hydroxyoctadecanoyl-CoA + NAD+ => 3-Oxooctadecanoyl-CoA + H+ + NADH | cytosol | 1.1.1.35 | WP_083911015.1 | -

Subsystem: Membrane Lipid Metabolism